Riboflavin/FAD biosynthesis in Flaviflexus salsibiostraticola KCTC 33148

Genome GCF_003952265.1 (Actinomycetota); 7 of 12 orthologous groups present.

- ribA, GTP cyclohydrolase II (COG0807; EC 3.5.4.25): EJO69_RS08675 (WP_126041054.1, 406 aa)
  GTP + 4 H2O = 2,5-diamino-6-hydroxy-4-(5-phosphoribosylamino)-pyrimidine + formate + 2 phosphate + 3 H(+)
- RibD1, Diaminohydroxyphosphoribosylaminopyrimidine deaminase (COG0117; EC 3.5.4.26): EJO69_RS08665 (WP_126041050.1, 350 aa)
  2,5-diamino-6-hydroxy-4-(5-phosphoribosylamino)-pyrimidine + H2O + H(+) = 5-amino-6-(5-phospho-D-ribosylamino)uracil + NH4(+)
- RibD2, 5-amino-6-(5-phosphoribosylamino)uracil reductase (COG1985; EC 1.1.1.193): EJO69_RS08665 (WP_126041050.1, 350 aa)
  5-amino-6-(5-phospho-D-ribitylamino)uracil + NADP(+) = 5-amino-6-(5-phospho-D-ribosylamino)uracil + NADPH + H(+)
- RibB, 3,4-dihydroxy-2-butanone 4-phosphate synthase (COG0108; EC 4.1.99.12): EJO69_RS08675 (WP_126041054.1, 406 aa)
  D-ribulose 5-phosphate = (2S)-2-hydroxy-3-oxobutyl phosphate + formate + H(+)
- RibE, 6,7-dimethyl-8-ribityllumazine synthase (COG0054; EC 2.5.1.78): EJO69_RS08680 (WP_126041056.1, 156 aa)
  (2S)-2-hydroxy-3-oxobutyl phosphate + 5-amino-6-(D-ribitylamino)uracil = 6,7-dimethyl-8-(1-D-ribityl)lumazine + phosphate + 2 H2O + H(+)
- RibC, Riboflavin synthase (COG0307; EC 2.5.1.9): EJO69_RS08670 (WP_126041052.1, 200 aa)
  2 6,7-dimethyl-8-(1-D-ribityl)lumazine + H(+) = 5-amino-6-(D-ribitylamino)uracil + riboflavin
- RibF1, FAD synthase (COG0196; EC 2.7.7.2): EJO69_RS00285 (WP_126037660.1, 342 aa)
  FMN + ATP + H(+) = FAD + diphosphate
Not found in this genome: gch3 (COG2429), ArfB (COG1402), RibCA (COG1731), RifK (COG1339), RibL (COG0615)
